Organism: Brassica napus
Source: MapMan bin assignment (PLAZA 5.0)

Polypeptide (19):
A06p02900 A06p01190 C09p45880 A01p18090 C02p16430 C06p05970 C05p11210 A09p64210 C01p23050 A09p64180 C06p08830 A06p09490 A10p12380 C06p05910 A06p02970 A03p14260 A02p09880 C08p47810 A03p14230

MapMan bin: Phytohormone action > signalling peptides > CRP (cysteine-rich-peptide) category > STIG1-peptide activity
Identifier: 11.10.2.2
Parent bin: Phytohormone action > signalling peptides > CRP (cysteine-rich-peptide) category
Child terms with annotated genes: Phytohormone action > signalling peptides > CRP (cysteine-rich-peptide) category > STIG1-peptide activity > STIG1/GRI-precursor polypeptide (19)
